A KEGG organism pathway
Organism: Neorickettsia helminthoeca (Prokaryotes > Bacteria > Alphaproteobacteria > Neorickettsia)
Projected from a reference pathway through KEGG orthologs, so not all of it need apply to this organism.
Only part of this genome's gene assignments is listed here.

## Reaction sequence 1
Step 1: 5-Phospho-alpha-D-ribose 1-diphosphate + L-Glutamine => 5-Phosphoribosylamine. 5-Phosphoribosylamine + Diphosphate + L-Glutamate <=> L-Glutamine + 5-Phospho-alpha-D-ribose 1-diphosphate + H2O (R01072, EC 2.4.2.14). Catalysed by amidophosphoribosyltransferase: purF (NHE_0177).
Step 2: 5-Phosphoribosylamine => 5'-Phosphoribosylglycinamide. ATP + 5-Phosphoribosylamine + Glycine <=> ADP + Orthophosphate + 5'-Phosphoribosylglycinamide (R04144, EC 6.3.4.13). Catalysed by phosphoribosylamine---glycine ligase: purD (NHE_0881).
Step 3: 5'-Phosphoribosylglycinamide => 5'-Phosphoribosyl-N-formylglycinamide. 10-Formyltetrahydrofolate + 5'-Phosphoribosylglycinamide <=> Tetrahydrofolate + 5'-Phosphoribosyl-N-formylglycinamide (R04325, EC 2.1.2.2). Catalysed by phosphoribosylglycinamide formyltransferase 1: purN (NHE_0448).
Step 4: 5'-Phosphoribosyl-N-formylglycinamide => 2-(Formamido)-N1-(5'-phosphoribosyl)acetamidine. ATP + 5'-Phosphoribosyl-N-formylglycinamide + L-Glutamine + H2O <=> ADP + Orthophosphate + 2-(Formamido)-N1-(5'-phosphoribosyl)acetamidine + L-Glutamate (R04463, EC 6.3.5.3). Catalysed by phosphoribosylformylglycinamidine synthase subunit PurQ / glutaminase: NHE_0421; phosphoribosylformylglycinamidine synthase subunit PurSL: NHE_0773.
Step 5: 2-(Formamido)-N1-(5'-phosphoribosyl)acetamidine => Aminoimidazole ribotide. ATP + 2-(Formamido)-N1-(5'-phosphoribosyl)acetamidine <=> ADP + Orthophosphate + Aminoimidazole ribotide (R04208, EC 6.3.3.1). Catalysed by phosphoribosylformylglycinamidine cyclo-ligase: purM (NHE_0032).
Step 6: Aminoimidazole ribotide => 5-Carboxyamino-1-(5-phospho-D-ribosyl)imidazole. ATP + Aminoimidazole ribotide + HCO3- <=> ADP + Orthophosphate + 5-Carboxyamino-1-(5-phospho-D-ribosyl)imidazole (R07404, EC 6.3.4.18). Catalysed by 5-(carboxyamino)imidazole ribonucleotide synthase: purK (NHE_0924).
Step 7: 5-Carboxyamino-1-(5-phospho-D-ribosyl)imidazole <=> 1-(5-Phospho-D-ribosyl)-5-amino-4-imidazolecarboxylate (R07405, EC 5.4.99.18). Catalysed by 5-(carboxyamino)imidazole ribonucleotide mutase: purE (NHE_0215).
Step 8: 1-(5-Phospho-D-ribosyl)-5-amino-4-imidazolecarboxylate <=> 1-(5'-Phosphoribosyl)-5-amino-4-(N-succinocarboxamide)-imidazole. ATP + 1-(5-Phospho-D-ribosyl)-5-amino-4-imidazolecarboxylate + L-Aspartate <=> ADP + Orthophosphate + 1-(5'-Phosphoribosyl)-5-amino-4-(N-succinocarboxamide)-imidazole (R04591, EC 6.3.2.6). Catalysed by phosphoribosylaminoimidazole-succinocarboxamide synthase: purC (NHE_0812).
Step 9: 1-(5'-Phosphoribosyl)-5-amino-4-(N-succinocarboxamide)-imidazole <=> 1-(5'-Phosphoribosyl)-5-amino-4-imidazolecarboxamide. 1-(5'-Phosphoribosyl)-5-amino-4-(N-succinocarboxamide)-imidazole <=> Fumarate + 1-(5'-Phosphoribosyl)-5-amino-4-imidazolecarboxamide (R04559, EC 4.3.2.2). Catalysed by adenylosuccinate lyase: purB (NHE_0063).
Step 10: 1-(5'-Phosphoribosyl)-5-amino-4-imidazolecarboxamide => 1-(5'-Phosphoribosyl)-5-formamido-4-imidazolecarboxamide. 10-Formyltetrahydrofolate + 1-(5'-Phosphoribosyl)-5-amino-4-imidazolecarboxamide <=> Tetrahydrofolate + 1-(5'-Phosphoribosyl)-5-formamido-4-imidazolecarboxamide (R04560, EC 2.1.2.3). Catalysed by phosphoribosylaminoimidazolecarboxamide formyltransferase / IMP cyclohydrolase: purH (NHE_0170).
Step 11: 1-(5'-Phosphoribosyl)-5-formamido-4-imidazolecarboxamide <=> IMP. IMP + H2O <=> 1-(5'-Phosphoribosyl)-5-formamido-4-imidazolecarboxamide (R01127, EC 3.5.4.10). Catalysed by phosphoribosylaminoimidazolecarboxamide formyltransferase / IMP cyclohydrolase: purH.

## Reaction sequence 2
Step 1: IMP => Xanthosine 5'-phosphate. IMP + NAD+ + H2O <=> Xanthosine 5'-phosphate + NADH + H+ (R01130, EC 1.1.1.205). Catalysed by IMP dehydrogenase: guaB (NHE_0501).
Step 2: Xanthosine 5'-phosphate => GMP. ATP + Xanthosine 5'-phosphate + Ammonia <=> AMP + Diphosphate + GMP (R01230, EC 6.3.5.2). Catalysed by GMP synthase (glutamine-hydrolysing): guaA (NHE_0842). Alternatively: ATP + Xanthosine 5'-phosphate + L-Glutamine + H2O <=> AMP + Diphosphate + GMP + L-Glutamate (R01231, EC 6.3.5.2). Catalysed by GMP synthase (glutamine-hydrolysing): guaA.
Step 3: GMP <=> GDP. ATP + GMP <=> ADP + GDP (R00332, EC 2.7.4.8). Catalysed by guanylate kinase: gmk (NHE_0688).
Step 4: GDP <=> GTP. ATP + GDP <=> ADP + GTP (R00330, EC 2.7.4.6). Catalysed by nucleoside-diphosphate kinase: ndk (NHE_0540).

## Reaction sequence 3
Step 1: IMP => N6-(1,2-Dicarboxyethyl)-AMP. GTP + IMP + L-Aspartate <=> GDP + Orthophosphate + N6-(1,2-Dicarboxyethyl)-AMP (R01135, EC 6.3.4.4). Catalysed by adenylosuccinate synthase: purA (NHE_0207).
Step 2: N6-(1,2-Dicarboxyethyl)-AMP => AMP. N6-(1,2-Dicarboxyethyl)-AMP <=> Fumarate + AMP (R01083, EC 4.3.2.2). Catalysed by adenylosuccinate lyase: purB.
Step 3: AMP <=> ADP. ATP + AMP <=> 2 ADP (R00127, EC 2.7.4.3). Catalysed by adenylate kinase: NHE_0269.
Step 4: ADP <=> ATP. ATP + NDP <=> ADP + Nucleoside triphosphate (R00331, EC 2.7.4.6). Catalysed by nucleoside-diphosphate kinase: ndk.

## Reaction sequence 4
Step 1: ADP => dADP. dADP + Thioredoxin disulfide + H2O <=> Thioredoxin + ADP (R02017, EC 1.17.4.1). Catalysed by ribonucleoside-diphosphate reductase alpha chain: NHE_0392; ribonucleoside-diphosphate reductase beta chain: NHE_0495.
Step 2: dADP <=> dATP. ATP + dADP <=> ADP + dATP (R01137, EC 2.7.4.6). Catalysed by nucleoside-diphosphate kinase: ndk.
Step 3: New starting compound: GDP => dGDP. dGDP + Thioredoxin disulfide + H2O <=> GDP + Thioredoxin (R02019, EC 1.17.4.1). Catalysed by ribonucleoside-diphosphate reductase alpha chain: NHE_0392; ribonucleoside-diphosphate reductase beta chain: NHE_0495.
Step 4: dGDP <=> dGTP. ATP + dGDP <=> ADP + dGTP (R01857, EC 2.7.4.6). Catalysed by nucleoside-diphosphate kinase: ndk.
Step 5: New starting compound: CDP => dCDP. dCDP + Thioredoxin disulfide + H2O <=> Thioredoxin + CDP (R02024, EC 1.17.4.1). Catalysed by ribonucleoside-diphosphate reductase alpha chain: NHE_0392; ribonucleoside-diphosphate reductase beta chain: NHE_0495.
Step 6: dCDP => dCTP. ATP + dCDP <=> ADP + dCTP (R02326, EC 2.7.4.6). Catalysed by nucleoside-diphosphate kinase: ndk.
Step 7: New starting compound: UDP => dUDP. dUDP + Thioredoxin disulfide + H2O <=> Thioredoxin + UDP (R02018, EC 1.17.4.1). Catalysed by ribonucleoside-diphosphate reductase alpha chain: NHE_0392; ribonucleoside-diphosphate reductase beta chain: NHE_0495.
Step 8: dUDP => dUTP. ATP + dUDP <=> ADP + dUTP (R02331, EC 2.7.4.6). Catalysed by nucleoside-diphosphate kinase: ndk.

## Further reactions
  IMP => Inosine. IMP + H2O <=> Inosine + Orthophosphate (R01126, EC 3.1.3.5). Catalysed by 5'/3'-nucleotidase: NHE_0359.
  AMP => Adenosine. AMP + H2O <=> Adenosine + Orthophosphate (R00183, EC 3.1.3.5). Catalysed by 5'/3'-nucleotidase: NHE_0359.
  GMP => Guanosine. GMP + H2O <=> Guanosine + Orthophosphate (R01227, EC 3.1.3.5). Catalysed by 5'/3'-nucleotidase: NHE_0359.
  D-Ribose 5-phosphate => 5-Phospho-alpha-D-ribose 1-diphosphate. ATP + D-Ribose 5-phosphate <=> AMP + 5-Phospho-alpha-D-ribose 1-diphosphate (R01049, EC 2.7.6.1). Catalysed by ribose-phosphate pyrophosphokinase: prs (NHE_0777).
  dAMP <=> dADP. ATP + dAMP <=> ADP + dADP (R01547, EC 2.7.4.3). Catalysed by adenylate kinase: NHE_0269.
  dAMP <=> Deoxyadenosine. dAMP + H2O <=> Deoxyadenosine + Orthophosphate (R02088, EC 3.1.3.5). Catalysed by 5'/3'-nucleotidase: NHE_0359.
  Xanthosine 5'-phosphate => Xanthosine. Xanthosine 5'-phosphate + H2O <=> Xanthosine + Orthophosphate (R02719, EC 3.1.3.5). Catalysed by 5'/3'-nucleotidase: NHE_0359.
  dGMP <=> Deoxyguanosine. dGMP + H2O <=> Deoxyguanosine + Orthophosphate (R01968, EC 3.1.3.5). Catalysed by 5'/3'-nucleotidase: NHE_0359.
  dGMP <=> dGDP. ATP + dGMP <=> ADP + dGDP (R02090, EC 2.7.4.8). Catalysed by guanylate kinase: gmk.
  N6-Succino-2-amino-2'-deoxyadenylate => dZMP. N6-Succino-2-amino-2'-deoxyadenylate <=> dZMP + Fumarate (R12851, EC 4.3.2.2). Catalysed by adenylosuccinate lyase: purB.
  dZMP => dZDP. dZMP + ATP <=> dZDP + ADP (R12852, EC 2.7.4.8). Catalysed by guanylate kinase: gmk.
  dZDP => dZTP. dZDP + ATP <=> dZTP + ADP (R12853, EC 2.7.4.6). Catalysed by nucleoside-diphosphate kinase: ndk.
  dGTP => Deoxyguanosine. dGTP + H2O <=> Deoxyguanosine + Triphosphate (R01856, EC 3.1.5.1). Catalysed by dGTPase: dgt (NHE_0431).
  IDP <=> ITP. ATP + IDP <=> ADP + ITP (R00722, EC 2.7.4.6). Catalysed by nucleoside-diphosphate kinase: ndk.
  dIDP <=> dITP. ATP + dIDP <=> ADP + dITP (R03530, EC 2.7.4.6). Catalysed by nucleoside-diphosphate kinase: ndk.
  3'-AMP => Adenosine. 3'-AMP + H2O <=> Adenosine + Orthophosphate (R01562, EC 3.1.3.6). Catalysed by 5'/3'-nucleotidase: NHE_0359.
  Guanosine 3'-phosphate => Guanosine. Guanosine 3'-phosphate + H2O <=> Guanosine + Orthophosphate (R02148, EC 3.1.3.6). Catalysed by 5'/3'-nucleotidase: NHE_0359.

The pathway described above: Purine metabolism - Neorickettsia helminthoeca
KEGG pathway nhm00230
Class: Metabolism > Nucleotide metabolism

## Modules complete in this genome
  De novo purine biosynthesis, PRPP + glutamine => IMP (M00048)
  Adenine ribonucleotide biosynthesis, IMP => ADP,ATP (M00049)
  Guanine ribonucleotide biosynthesis, IMP => GDP,GTP (M00050)
  Deoxyribonucleotide biosynthesis, ADP/GDP/CDP/UDP => dATP/dGTP/dCTP/dUTP (M00053)
  PRPP biosynthesis, ribose-5P => PRPP (M00005)
